Organism: Olea europaea var. sylvestris
Source: Oeuropaea_sylvestrisCyc enzyme list, placed on PMN pathways by enzyme name (computationally predicted pathway/genome database)

Reactions in order:
1. S-adenosyl-L-methionine + (E)-caffeoyl-CoA => H+ + feruloyl-CoA + S-adenosyl-L-homocysteine (EC 2.1.1.104)
   enzyme: caffeoyl-CoA O-methyltransferase, encoded by Oeu062949.1, Oeu062950.1, Oeu018436.2, Oeu048537.1, Oeu001773.1, Oeu008697.1, Oeu044304.1
2. feruloyl-CoA + 2-oxoglutarate + dioxygen => 6'-hydroxyferuloyl-CoA + succinate + CO2 (EC 1.14.11)
   enzyme: 4-feruloyl 2-hydroxylase, encoded by Oeu023932.1, Oeu005029.2, Oeu033921.1, Oeu032060.1, Oeu035709.1, Oeu025949.1
3. 6'-hydroxyferuloyl-CoA => scopoletin + coenzyme A (spontaneous)

Genes (13): Oeu062949.1, Oeu062950.1, Oeu018436.2, Oeu048537.1, Oeu001773.1, Oeu008697.1, Oeu044304.1, Oeu023932.1, Oeu005029.2, Oeu033921.1, Oeu032060.1, Oeu035709.1, Oeu025949.1

The pathway described above is: scopoletin biosynthesis

Identifier: PWY-6792
Pathway class: Coumarins Biosynthesis
Linked pathways: (E)-caffeoyl-CoA -> phenylpropanoid biosynthesis
Evidence in the reference record: experimental
References: PMID 18547395

Summary (from the reference record of this pathway):
Scopoletin (7-hydroxy-6-methoxy coumarin) is a hydroxycoumarin. It is found in a number of plant species including Arabidopsis, cassava, sweet potato, sunflower, cotton and tobacco [PMID 19004461, 18547395]. Scopoletin is thought to be involved in plant defense responses. In tobacco, accumulation of scopoletin was shown to strongly correlate with tobacco mosaic virus-induced localized acquired resistance [PMID 12060240]. Scopoletin was indicated to have many pharmacological effects as well, such as antidepressant [PMID 20599906], anti-arthritic [PMID 21078410], anti-gastro-esophageal inflammatory [PMID 21163341], potential in ameliorate insulin resistance [PMID 20886413], and potential in treatment of hypertriglyceridemia [PMID 17786283]. In addition, it was also shown to have antitermite activity [PMID 20563628]. The biosynthesis pathway leading to scopoletin in plants is still largely unclear. Genetic and biochemical evidence in Arabidopsis supports that, in this plant, scopoletin is derived from feruloyl-CoA, not ferulate [PMID 18547395] as previously thought. A 2-oxoglutarate-dependent dioxygenase is responsible for the ortho-hydroxylation of feruloyl-CoA, an important branch point from lignin biosynthesis. Ortho-hydroxylation of the feruloyl-CoA aromatic ring is followed by trans-cis isomerization of the side chain, and subsequent lactonization to close the ring and yield scopoletin. The mechanism of the E-Z isomerization step in the biosynthesis of coumarins varies between genera or even species, for being either light-dependent photoisomerization or light-independent enzyme catalyzed isomerization [PMID 19004461]. It is not clear what mechanism is involved in the above depicted scopoletin biosynthesis pathway in Arabidopsis.
